Metabolic network seed_Seed160488_1 of Pseudomonas putida (strain ATCC 47054 / DSM 6125 / CFBP 8728 / NCIMB 11950 / KT2440): one group of reactions.

- L-Proline:NADP+ 5-oxidoreductase (rxn00931): L-proline + NADP(+) <=> (S)-1-pyrroline-5-carboxylate + NADPH + 2 H(+) [cytoplasm]. Genes: peg.3738 or peg.5026
- L-Proline:NAD+ 5-oxidoreductase (rxn00929): L-proline + NAD(+) <=> NADH + (S)-1-pyrroline-5-carboxylate + 2 H(+) [cytoplasm]. Genes: peg.3738 or peg.5026
- sarcosine:oxygen oxidoreductase (demethylating) (rxn00433): sarcosine + O2 + H2O => formaldehyde + glycine + H2O2 [cytoplasm]. Genes: peg.320 and peg.322
- L-Pipecolate:oxygen 1,6-oxidoreductase (rxn01580): L-pipecolate + O2 => H(+) + H2O2 + L-1-piperideine-6-carboxylate [cytoplasm]. Genes: peg.5188
- 5-methyltetrahydrofolate:NAD+ oxidoreductase (rxn04954): NADH + (6R)-5,10-methylene-5,6,7,8-tetrahydrofolate + H(+) <=> (6S)-5-methyl-5,6,7,8-tetrahydrofolate + NAD(+) [cytoplasm]. Genes: peg.4577 or peg.4909
- 5-methyltetrahydrofolate:NADP+ oxidoreductase (rxn00910): (6R)-5,10-methylene-5,6,7,8-tetrahydrofolate + NADPH + H(+) <=> (6S)-5-methyl-5,6,7,8-tetrahydrofolate + NADP(+) [cytoplasm]. Genes: peg.4577 or peg.4909
- trans-4-Hydroxy-L-proline:(acceptor) oxidoreductase (rxn02359): FADH2 + 3 H(+) + (3R,5S)-1-pyrroline-3-hydroxy-5-carboxylate <=> FAD + trans-4-hydroxy-L-proline [cytoplasm]. Genes: peg.4880
- 5,6,7,8-tetrahydrobiopterin:NAD+ oxidoreductase (rxn01313): NADH + H(+) + (6R)-L-erythro-6,7-dihydrobiopterin <=> (6R)-L-erythro-5,6,7,8-tetrahydrobiopterin + NAD(+) [cytoplasm]. Genes: peg.2410
- 5,6,7,8-tetrahydrobiopterin:NADP+ oxidoreductase (rxn01314): (6R)-L-erythro-5,6,7,8-tetrahydrobiopterin + NADP(+) <=> NADPH + H(+) + (6R)-L-erythro-6,7-dihydrobiopterin [cytoplasm]. Genes: peg.2410
- 5,10-methylenetetrahydrofolate:NADP+ oxidoreductase (rxn00907): (6R)-5,10-methylene-5,6,7,8-tetrahydrofolate + NADP(+) <=> (6R)-5,10-methenyltetrahydrofolate + NADPH [cytoplasm]. Genes: peg.1927 or peg.2244
- 5,6,7,8-tetrahydrofolate:NADP+ oxidoreductase (rxn00686): (6S)-5,6,7,8-tetrahydrofolate + NADP(+) <=> NADPH + H(+) + 7,8-dihydrofolate [cytoplasm]. Genes: peg.4571 or peg.5063
- L-Pipecolate:(acceptor) 1,6-oxidoreductase (rxn01581): FADH2 + 3 H(+) + L-1-piperideine-6-carboxylate <=> FAD + L-pipecolate [cytoplasm]. Genes: peg.5189
- Proline dehydrogenase (rxn09188): FADH2 + (S)-1-pyrroline-5-carboxylate + 3 H(+) <=> L-proline + FAD [cytoplasm]. Genes: peg.4880
- FMNH2:NADP+ oxidoreductase (rxn03975): FMN + NADPH => FMNH2 + NADP(+) + H(+) [cytoplasm]. Genes: peg.234 or peg.2738
- FMNH2:NAD+ oxidoreductase (rxn03974): NADH + FMN => FMNH2 + NAD(+) + H(+) [cytoplasm]. Genes: peg.234 or peg.2738
- L-Pipecolate:NADP+ 2-oxidoreductase (rxn01579): NADP(+) + L-pipecolate <=> NADPH + H(+) + Delta(1)-piperideine-2-carboxylate [cytoplasm]. Genes: peg.3557
- L-Pipecolate:NAD+ 2-oxidoreductase (rxn01578): NADH + H(+) + Delta(1)-piperideine-2-carboxylate <=> NAD(+) + L-pipecolate [cytoplasm]. Genes: peg.3557
- dihydrofolate:NADP+ oxidoreductase (rxn01602): NADP(+) + 7,8-dihydrofolate <=> NADPH + H(+) + folate [cytoplasm]. Genes: peg.4571 or peg.5063

Group: Oxidoreductases: acting on the CH-NH group of donors (EC 1.5)
